7,8-dihydroneopterin triphosphate biosynthesis in Ficedula albicollis

Class: Cofactor biosynthesis. Proteins placed by automatic annotation (unreviewed entries).

Sub-pathway: 7,8-dihydroneopterin triphosphate from GTP
Step 1 of 1: GTP cyclohydrolase I (EC 3.5.4.16). Genes: GCH1 (U3JMD6)
  GTP + H2O = 7,8-dihydroneopterin 3'-triphosphate + formate + H(+) [RHEA:17473]
